# Oxidative phosphorylation - Mycoavidus sp. B2-EB
KEGG pathway myco00190
Organism: Mycoavidus sp. B2-EB (Prokaryotes > Bacteria > Betaproteobacteria > Mycoavidus)
The steps and any description are KEGG's general ones. This genome's genes are matched to them by orthology.
Class: Metabolism > Energy metabolism

Reactions:
  Succinate + Quinone => Fumarate + Hydroquinone. Quinone + Succinate <=> Hydroquinone + Fumarate (R02164, EC 1.3.5.1). Catalysed by succinate dehydrogenase flavoprotein subunit: sdhA (MPB2EB_1266); succinate dehydrogenase iron-sulfur subunit: sdhB (MPB2EB_1265); succinate dehydrogenase cytochrome b subunit: MPB2EB_1268; succinate dehydrogenase membrane anchor subunit: MPB2EB_1267.
  Ubiquinone + NADH + H+ => Ubiquinol + NAD+. Ubiquinone + NADH + H+ + 4 H+ <=> Ubiquinol + NAD+ + 4 H+ (R11945, EC 7.1.1.2). Catalysed by NADH-quinone oxidoreductase subunit A: nuoA (MPB2EB_1161); NADH-quinone oxidoreductase subunit B: nuoB1 (MPB2EB_1160); NADH-quinone oxidoreductase subunit C: nuoC (MPB2EB_1159); NADH-quinone oxidoreductase subunit D: nuoD (MPB2EB_1158); NADH-quinone oxidoreductase subunit E: MPB2EB_1157; NADH-quinone oxidoreductase subunit F: nuoF (MPB2EB_1156); NADH-quinone oxidoreductase subunit G: MPB2EB_1155; NADH-quinone oxidoreductase subunit H: nuoH (MPB2EB_1154); NADH-quinone oxidoreductase subunit I: nuoI (MPB2EB_1153); NADH-quinone oxidoreductase subunit J: nuoJ (MPB2EB_1152); NADH-quinone oxidoreductase subunit K: nuoK (MPB2EB_1151); NADH-quinone oxidoreductase subunit L: nuoL (MPB2EB_1150); NADH-quinone oxidoreductase subunit M: nuoM (MPB2EB_1149); NADH-quinone oxidoreductase subunit N: nuoN (MPB2EB_1148).

Other genes on the map:
  ndh (MPB2EB_0808): NADH dehydrogenase [K03885; EC 1.6.5.9]
  petA (MPB2EB_0304): ubiquinol-cytochrome c reductase iron-sulfur subunit [K00411; EC 7.1.1.8]
  petB (MPB2EB_0305): cytochrome b [K00412]
  petC (MPB2EB_0306): cytochrome c1 [K00413]
  ctaB (MPB2EB_1503): protoheme IX farnesyltransferase [K02257; EC 2.5.1.141]
  MPB2EB_1508: cytochrome c oxidase subunit III [K02276; EC 7.1.1.9]
  ctaD (MPB2EB_1509): cytochrome c oxidase subunit 1 [K02274; EC 7.1.1.9]
  MPB2EB_1510: cytochrome c oxidase subunit 2 [K02275; EC 7.1.1.9]
  MPB2EB_1504: cytochrome c oxidase subunit I [K02259; EC 1.17.99.9]
  cioA (MPB2EB_1565): cyanide insensitive terminal oxidase [K00425; EC 7.1.1.7]
  cioB (MPB2EB_1566): cyanide insensitive terminal oxidase [K00426; EC 7.1.1.7]
  MPB2EB_1645: cytochrome c551 [K08738]
  atpA1 (MPB2EB_0019): ATP synthase subunit alpha 1 [K02111; EC 7.1.2.2, 7.2.2.1]
  atpD1 (MPB2EB_0021): ATP synthase subunit beta 1 [K02112; EC 7.1.2.2, 7.2.2.1]
  atpG (MPB2EB_0020): ATP synthase gamma chain [K02115]
  atpH (MPB2EB_0018): ATP synthase subunit delta [K02113]
  atpC (MPB2EB_0022): ATP synthase epsilon chain [K02114]
  atpB (MPB2EB_0015): ATP synthase subunit a [K02108]
  atpF (MPB2EB_0017): ATP synthase subunit b [K02109]
  atpE (MPB2EB_0016): ATP synthase subunit c [K02110]
  ppa (MPB2EB_1541): inorganic pyrophosphatase [K01507; EC 3.6.1.1]

Modules complete in this genome:
  NADH:quinone oxidoreductase, prokaryotes (M00144)
  Succinate dehydrogenase, prokaryotes (M00149)
  Cytochrome bc1 complex respiratory unit (M00151)
  Cytochrome c oxidase, prokaryotes (M00155)
  F-type ATPase, prokaryotes and chloroplasts (M00157)
